Trehalose biosynthesis in Pandoraea horticolens

Class: Glycan biosynthesis. Proteins placed by automatic annotation (unreviewed entries).

Member: alpha,alpha-trehalose-phosphate synthase (UDP-forming) (EC 2.4.1.15). Genes: otsA (PHO31112_03623, A0A5E4X3H0)
  D-glucose 6-phosphate + UDP-alpha-D-glucose = alpha,alpha-trehalose 6-phosphate + UDP + H(+) [RHEA:18889]
Member: trehalose-phosphatase (EC 3.1.3.12). Genes: PHO31112_03624 (A0A5E4X3F9)
  alpha,alpha-trehalose 6-phosphate + H2O = alpha,alpha-trehalose + phosphate [RHEA:23420]
